Organism: Panicum hallii
Source: MapMan bin assignment (PLAZA 5.0)

Class-B endo-1,4-beta-glucanase (4):
Pahal.1G390400, Pahal.4G278600, Pahal.5G390300, Pahal.7G161700

Class-C endo-1,4-beta-glucanase (3):
Pahal.3G079200, Pahal.5G524000, Pahal.7G336300

MapMan bin: Cell wall organisation > cellulose > cellulose modification
Identifier: 21.1.3
Parent bin: Cell wall organisation > cellulose
Child terms with annotated genes: Cell wall organisation > cellulose > cellulose modification > class-B endo-1,4-beta-glucanase (4); Cell wall organisation > cellulose > cellulose modification > class-C endo-1,4-beta-glucanase (3)
